Fatty acid synthesis in Streptomyces autolyticus CGMCC0516
Subsystem of EMBL GEMs Streptomyces autolyticus CGMCC0516, a genome-scale metabolic model of Streptomyces autolyticus CGMCC0516. It holds 11 reactions and 6 genes.
The model file names no subsystems; reactions are grouped by the subsystem or pathway that their identifiers have in BiGG, VMH, KEGG or MetaCyc, so a group may be only a fragment of its pathway.

reaction | equation | compartment | EC | gene rule | PMID
Fatty acid biosynthesis (n-C10:0) | Acetoacetyl-ACP + 11 H+ + 3 Malonyl-[acyl-carrier protein] + 8 NADPH => 3 Acyl carrier protein + 3 CO2 + Decanoyl-ACP (n-C10:0ACP) + 4 H2O + 8 NADP+ | cytosol | - | (WP_069874592.1 and WP_079256618.1 and WP_079257788.1 and WP_079259254.1 and WP_087684314.1) or (WP_079256618.1 and WP_079257788.1 and WP_079259254.1 and WP_079259256.1 and WP_087684314.1) | -
Fatty acid biosynthesis (n-C12:0) | Decanoyl-ACP (n-C10:0ACP) + 3 H+ + Malonyl-[acyl-carrier protein] + 2 NADPH => Acyl carrier protein + CO2 + Dodecanoyl-ACP (n-C12:0ACP) + H2O + 2 NADP+ | cytosol | - | (WP_069874592.1 and WP_079256618.1 and WP_079257788.1 and WP_079259254.1 and WP_087684314.1) or (WP_079256618.1 and WP_079257788.1 and WP_079259254.1 and WP_079259256.1 and WP_087684314.1) | -
Fatty acid biosynthesis (n-C14:0) | Dodecanoyl-ACP (n-C12:0ACP) + 3 H+ + Malonyl-[acyl-carrier protein] + 2 NADPH => Acyl carrier protein + CO2 + H2O + Myristoyl-ACP (n-C14:0ACP) + 2 NADP+ | cytosol | - | (WP_069874592.1 and WP_079256618.1 and WP_079257788.1 and WP_079259254.1 and WP_087684314.1) or (WP_079256618.1 and WP_079257788.1 and WP_079259254.1 and WP_079259256.1 and WP_087684314.1) | -
Fatty acid biosynthesis (n-C16:0) | 3 H+ + Malonyl-[acyl-carrier protein] + Myristoyl-ACP (n-C14:0ACP) + 2 NADPH => Acyl carrier protein + CO2 + H2O + 2 NADP+ + Palmitoyl-ACP (n-C16:0ACP) | cytosol | - | (WP_069874592.1 and WP_079256618.1 and WP_079257788.1 and WP_079259254.1 and WP_087684314.1) or (WP_079256618.1 and WP_079257788.1 and WP_079259254.1 and WP_079259256.1 and WP_087684314.1) | -
Fatty acid biosynthesis (n-C18:0) | 3 H+ + Malonyl-[acyl-carrier protein] + 2 NADPH + Palmitoyl-ACP (n-C16:0ACP) => Acyl carrier protein + CO2 + H2O + 2 NADP+ + Octadecanoyl-ACP (n-C18:0ACP) | cytosol | - | (WP_069874592.1 and WP_079256618.1 and WP_079257788.1 and WP_079259254.1 and WP_087684314.1) or (WP_079256618.1 and WP_079257788.1 and WP_079259254.1 and WP_079259256.1 and WP_087684314.1) | -
Fatty acid biosynthesis (n-C20:0) | 3 H+ + Malonyl-[acyl-carrier protein] + 2 NADPH + Octadecanoyl-ACP (n-C18:0ACP) => Acyl carrier protein + CO2 + H2O + 2 NADP+ + Eicosanoyl-ACP (n-C20:0) | cytosol | - | (WP_069874592.1 and WP_079256618.1 and WP_079257788.1 and WP_079259254.1 and WP_087684314.1) or (WP_079256618.1 and WP_079257788.1 and WP_079259254.1 and WP_079259256.1 and WP_087684314.1) | -
Fatty acid biosynthesis (n-C18:1) | 2 H+ + Malonyl-[acyl-carrier protein] + NADPH + Palmitoyl-ACP (n-C16:0ACP) => Acyl carrier protein + CO2 + H2O + NADP+ + Cis-octadec-11-enoyl-[acyl-carrier protein] (n-C18:1) | cytosol | - | (WP_069874592.1 and WP_079256618.1 and WP_079257788.1 and WP_079259254.1 and WP_087684314.1) or (WP_079256618.1 and WP_079257788.1 and WP_079259254.1 and WP_079259256.1 and WP_087684314.1) | -
KAS HP2 | 2 H+ + Malonyl-[acyl-carrier protein] + NADPH + Palmitoyl-ACP (n-C16:0ACP) => (R)-3-Hydroxyoctadecanoyl-[acyl-carrier protein] + Acyl carrier protein + CO2 + NADP+ | cytosol | - | (WP_069874592.1 and WP_079256618.1 and WP_079257788.1 and WP_079259254.1 and WP_087684314.1) or (WP_079256618.1 and WP_079257788.1 and WP_079259254.1 and WP_079259256.1 and WP_087684314.1) | -
Fatty acid biosynthesis (n-C16:1) | 2 H+ + Malonyl-[acyl-carrier protein] + Myristoyl-ACP (n-C14:0ACP) + NADPH => Acyl carrier protein + CO2 + H2O + Cis-hexadec-9-enoyl-[acyl-carrier protein] (n-C16:1) + NADP+ | cytosol | - | (WP_069874592.1 and WP_079256618.1 and WP_079257788.1 and WP_079259254.1 and WP_087684314.1) or (WP_079256618.1 and WP_079257788.1 and WP_079259254.1 and WP_079259256.1 and WP_087684314.1) | -
KAS HP | 2 H+ + Malonyl-[acyl-carrier protein] + Myristoyl-ACP (n-C14:0ACP) + NADPH => R-3-hydroxypalmitoyl-[acyl-carrier protein] + Acyl carrier protein + CO2 + NADP+ | cytosol | - | (WP_069874592.1 and WP_079256618.1 and WP_079257788.1 and WP_079259254.1 and WP_087684314.1) or (WP_079256618.1 and WP_079257788.1 and WP_079259254.1 and WP_079259256.1 and WP_087684314.1) | -
Fatty acid biosynthesis (n-C14:1) | Dodecanoyl-ACP (n-C12:0ACP) + 2 H+ + Malonyl-[acyl-carrier protein] + NADPH => Acyl carrier protein + CO2 + H2O + NADP+ + Cis-tetradec-7-enoyl-[acyl-carrier protein] (n-C14:1) | cytosol | - | (WP_069874592.1 and WP_079256618.1 and WP_079257788.1 and WP_079259254.1 and WP_087684314.1) or (WP_079256618.1 and WP_079257788.1 and WP_079259254.1 and WP_079259256.1 and WP_087684314.1) | -